SapurV1A.0918s0170 targets
Salix purpurea, PlantRegMap

Method: promoter scan with the factor's binding motif, no further support

Genes with the motif in their promoter (1312):
SapurV1A.0404s0060, SapurV1A.3400s0020, SapurV1A.0248s0130, SapurV1A.0200s0390, SapurV1A.0043s0030, SapurV1A.0776s0010, SapurV1A.3719s0020, SapurV1A.0007s0180, SapurV1A.0009s1050, SapurV1A.1839s0060, SapurV1A.0252s0040, SapurV1A.0003s1020, SapurV1A.0097s0030, SapurV1A.0515s0010, SapurV1A.0014s0550, SapurV1A.0159s0260, SapurV1A.0187s0060, SapurV1A.0598s0060, SapurV1A.0347s0240, SapurV1A.0080s0030, SapurV1A.0646s0070, SapurV1A.0264s0030, SapurV1A.0737s0070, SapurV1A.3719s0030, SapurV1A.0542s0030,
SapurV1A.0346s0030, SapurV1A.1790s0050, SapurV1A.0618s0020, SapurV1A.1018s0020, SapurV1A.0034s0710, SapurV1A.0523s0020, SapurV1A.0164s0450, SapurV1A.0049s0400, SapurV1A.1195s0060, SapurV1A.0180s0150, SapurV1A.0041s0160, SapurV1A.0173s0250, SapurV1A.0159s0250, SapurV1A.3088s0010, SapurV1A.0038s0400, SapurV1A.0110s0030, SapurV1A.0457s0130, SapurV1A.0136s0060, SapurV1A.0228s0180, SapurV1A.3982s0010, SapurV1A.1504s0030, SapurV1A.0697s0060, SapurV1A.0796s0160, SapurV1A.0153s0170, SapurV1A.6276s0020,
SapurV1A.0230s0250, SapurV1A.0406s0270, SapurV1A.4314s0010, SapurV1A.0291s0180, SapurV1A.0324s0170, SapurV1A.2897s0020, SapurV1A.0012s0750, SapurV1A.4427s0010, SapurV1A.2144s0020, SapurV1A.0803s0040, SapurV1A.0167s0140, SapurV1A.0093s0500, SapurV1A.0289s0120, SapurV1A.0108s0030, SapurV1A.0266s0220, SapurV1A.0564s0020, SapurV1A.0010s0630, SapurV1A.1324s0060, SapurV1A.4008s0010, SapurV1A.0197s0220, SapurV1A.0377s0110, SapurV1A.1479s0030, SapurV1A.0128s0010, SapurV1A.0459s0120, SapurV1A.1530s0040,
SapurV1A.0073s0030, SapurV1A.1374s0030, SapurV1A.1164s0110, SapurV1A.0386s0130, SapurV1A.0243s0260, SapurV1A.0495s0180, SapurV1A.0016s0500, SapurV1A.0547s0030, SapurV1A.0034s0250, SapurV1A.0172s0180, SapurV1A.1145s0070, SapurV1A.0247s0190, SapurV1A.0507s0100, SapurV1A.1383s0010, SapurV1A.4544s0010, SapurV1A.0128s0360, SapurV1A.0053s0170, SapurV1A.0072s0100, SapurV1A.2526s0020, SapurV1A.1308s0040, SapurV1A.2962s0010, SapurV1A.0502s0210, SapurV1A.8765s0010, SapurV1A.1304s0100, SapurV1A.0302s0320,
SapurV1A.0186s0580, SapurV1A.0040s0210, SapurV1A.0423s0050, SapurV1A.0001s1840, SapurV1A.7792s0020, SapurV1A.0113s0190, SapurV1A.0287s0100, SapurV1A.1157s0060, SapurV1A.1170s0060, SapurV1A.1095s0010, SapurV1A.0031s0300, SapurV1A.0251s0230, SapurV1A.0399s0150, SapurV1A.0698s0080, SapurV1A.0235s0180, SapurV1A.0124s0300, SapurV1A.0350s0170, SapurV1A.0305s0160, SapurV1A.5012s0010, SapurV1A.0525s0100, SapurV1A.0591s0080, SapurV1A.3672s0020, SapurV1A.1836s0070, SapurV1A.0305s0070, SapurV1A.0225s0040,
SapurV1A.2003s0050, SapurV1A.0185s0320, SapurV1A.0134s0280, SapurV1A.1099s0030, SapurV1A.0436s0110, SapurV1A.0200s0300, SapurV1A.0001s0990, SapurV1A.0667s0110, SapurV1A.0019s0820, SapurV1A.1850s0020, SapurV1A.1205s0030, SapurV1A.1579s0010, SapurV1A.0281s0120, SapurV1A.0039s0650, SapurV1A.0394s0080, SapurV1A.1178s0040, SapurV1A.0595s0030, SapurV1A.2041s0030, SapurV1A.0091s0290, SapurV1A.1890s0020, SapurV1A.0468s0300, SapurV1A.2841s0030, SapurV1A.0239s0300, SapurV1A.5148s0010, SapurV1A.2609s0010,
SapurV1A.5233s0010, SapurV1A.0154s0340, SapurV1A.0142s0160, SapurV1A.1568s0030, SapurV1A.0062s0400, SapurV1A.0870s0090, SapurV1A.0122s0600, SapurV1A.1480s0060, SapurV1A.0035s0920, SapurV1A.0592s0120, SapurV1A.1146s0030, SapurV1A.0186s0220, SapurV1A.0509s0080, SapurV1A.0626s0050, SapurV1A.0174s0250, SapurV1A.0077s0270, SapurV1A.1501s0040, SapurV1A.1553s0020, SapurV1A.0127s0180, SapurV1A.0105s0120, SapurV1A.0081s0370, SapurV1A.0347s0270, SapurV1A.0689s0090, SapurV1A.0289s0330, SapurV1A.0372s0030,
SapurV1A.0086s0090, SapurV1A.0002s0270, SapurV1A.0013s0960, SapurV1A.0013s0010, SapurV1A.1941s0030, SapurV1A.0810s0190, SapurV1A.0442s0300, SapurV1A.1383s0120, SapurV1A.0053s0760, SapurV1A.0252s0140, SapurV1A.0256s0060, SapurV1A.0413s0110, SapurV1A.1361s0010, SapurV1A.0233s0260, SapurV1A.1258s0030, SapurV1A.2385s0030, SapurV1A.0091s0170, SapurV1A.3067s0010, SapurV1A.0570s0060, SapurV1A.0203s0260, SapurV1A.0019s0770, SapurV1A.0310s0070, SapurV1A.0532s0070, SapurV1A.0052s0630, SapurV1A.0469s0010,
SapurV1A.0754s0050, SapurV1A.0857s0230, SapurV1A.0083s0060, SapurV1A.0140s0400, SapurV1A.4005s0010, SapurV1A.0307s0110, SapurV1A.0056s0730, SapurV1A.0128s0540, SapurV1A.1458s0010, SapurV1A.0768s0070, SapurV1A.0899s0170, SapurV1A.1156s0040, SapurV1A.2536s0010, SapurV1A.0283s0010, SapurV1A.0838s0140, SapurV1A.1377s0100, SapurV1A.0534s0070, SapurV1A.0424s0130, SapurV1A.0364s0050, SapurV1A.0070s0540, SapurV1A.1165s0040, SapurV1A.0342s0110, SapurV1A.0357s0170, SapurV1A.0169s0240, SapurV1A.0082s0290,
SapurV1A.0068s0100, SapurV1A.0013s0990, SapurV1A.6523s0010, SapurV1A.0132s0240, SapurV1A.0087s0170, SapurV1A.0213s0300, SapurV1A.3168s0010, SapurV1A.0054s0200, SapurV1A.0161s0280, SapurV1A.0997s0080, SapurV1A.0174s0220, SapurV1A.0318s0070, SapurV1A.1573s0070, SapurV1A.0101s0090, SapurV1A.0279s0280, SapurV1A.0122s0560, SapurV1A.5107s0020, SapurV1A.0647s0150, SapurV1A.0032s0190, SapurV1A.1162s0120, SapurV1A.0002s1250, SapurV1A.2248s0020, SapurV1A.0005s1070, SapurV1A.0525s0140, SapurV1A.0684s0020,
SapurV1A.0246s0170, SapurV1A.0973s0040, SapurV1A.0166s0400, SapurV1A.0019s0080, SapurV1A.3185s0020, SapurV1A.0350s0130, SapurV1A.1016s0080, SapurV1A.0208s0060, SapurV1A.0829s0190, SapurV1A.0395s0190, SapurV1A.1962s0010, SapurV1A.0307s0160, SapurV1A.0134s0390, SapurV1A.0959s0070, SapurV1A.0320s0130, SapurV1A.0967s0020, SapurV1A.0501s0060, SapurV1A.0377s0150, SapurV1A.0874s0060, SapurV1A.1207s0010, SapurV1A.0383s0100, SapurV1A.0123s0350, SapurV1A.0036s0130, SapurV1A.0327s0170, SapurV1A.0036s0570,
SapurV1A.0756s0070, SapurV1A.0594s0020, SapurV1A.0469s0160, SapurV1A.0231s0100, SapurV1A.0242s0040, SapurV1A.0008s0580, SapurV1A.0722s0090, SapurV1A.0168s0380, SapurV1A.1595s0050, SapurV1A.4547s0010, SapurV1A.0253s0190, SapurV1A.0197s0080, SapurV1A.0137s0120, SapurV1A.1400s0030, SapurV1A.0657s0180, SapurV1A.0206s0120, SapurV1A.0012s0240, SapurV1A.0885s0160, SapurV1A.0346s0020, SapurV1A.0086s0310, SapurV1A.1568s0060, SapurV1A.0288s0140, SapurV1A.0200s0210, SapurV1A.0458s0210, SapurV1A.1182s0010,
SapurV1A.0031s0330, SapurV1A.0594s0050, SapurV1A.0231s0030, SapurV1A.3355s0010, SapurV1A.0136s0430, SapurV1A.1028s0030, SapurV1A.0192s0290, SapurV1A.3517s0020, SapurV1A.3512s0010, SapurV1A.0495s0010, SapurV1A.0464s0200, SapurV1A.0310s0050, SapurV1A.0427s0080, SapurV1A.0216s0350, SapurV1A.1007s0040, SapurV1A.0308s0210, SapurV1A.0237s0140, SapurV1A.0403s0200, SapurV1A.0027s0880, SapurV1A.0182s0230, SapurV1A.0762s0120, SapurV1A.0489s0030, SapurV1A.0079s0270, SapurV1A.0356s0150, SapurV1A.0020s0360,
SapurV1A.0950s0010, SapurV1A.0233s0190, SapurV1A.0043s0830, SapurV1A.0010s0500, SapurV1A.0165s0160, SapurV1A.0228s0250, SapurV1A.0675s0140, SapurV1A.0107s0350, SapurV1A.0023s0990, SapurV1A.1249s0100, SapurV1A.0082s0280, SapurV1A.0188s0110, SapurV1A.0052s0280, SapurV1A.7879s0010, SapurV1A.0155s0370, SapurV1A.0277s0140, SapurV1A.3509s0010, SapurV1A.0027s0900, SapurV1A.1016s0070, SapurV1A.0068s0430, SapurV1A.0925s0070, SapurV1A.0361s0260, SapurV1A.0212s0160, SapurV1A.1363s0070, SapurV1A.0215s0310,
SapurV1A.4217s0010, SapurV1A.2559s0010, SapurV1A.0213s0080, SapurV1A.0586s0140, SapurV1A.0377s0140, SapurV1A.3301s0010, SapurV1A.0790s0080, SapurV1A.0518s0050, SapurV1A.1866s0020, SapurV1A.0161s0010, SapurV1A.5129s0010, SapurV1A.4120s0010, SapurV1A.0468s0160, SapurV1A.0081s0350, SapurV1A.0503s0010, SapurV1A.0080s0310, SapurV1A.0719s0040, SapurV1A.0658s0030, SapurV1A.0302s0110, SapurV1A.0451s0260, SapurV1A.0271s0180, SapurV1A.0202s0320, SapurV1A.1229s0060, SapurV1A.0187s0080, SapurV1A.0125s0460,
SapurV1A.0317s0060, SapurV1A.0698s0010, SapurV1A.0140s0070, SapurV1A.0476s0220, SapurV1A.1428s0030, SapurV1A.1193s0050, SapurV1A.0009s0910, SapurV1A.0035s0090, SapurV1A.0976s0060, SapurV1A.1508s0030, SapurV1A.1458s0030, SapurV1A.0083s0010, SapurV1A.0154s0130, SapurV1A.0049s0150, SapurV1A.0198s0140, SapurV1A.0133s0270, SapurV1A.0655s0050, SapurV1A.0076s0480, SapurV1A.0909s0120, SapurV1A.1202s0070, SapurV1A.0356s0090, SapurV1A.1377s0090, SapurV1A.3592s0010, SapurV1A.0578s0150, SapurV1A.1318s0030,
SapurV1A.0901s0010, SapurV1A.0128s0180, SapurV1A.0469s0070, SapurV1A.3131s0010, SapurV1A.0023s1080, SapurV1A.5603s0010, SapurV1A.0607s0190, SapurV1A.0317s0070, SapurV1A.0184s0070, SapurV1A.0690s0050, SapurV1A.0264s0370, SapurV1A.1648s0060, SapurV1A.0046s0080, SapurV1A.0434s0020, SapurV1A.0391s0240, SapurV1A.0354s0270, SapurV1A.1544s0060, SapurV1A.0277s0170, SapurV1A.0773s0060, SapurV1A.0131s0100, SapurV1A.2388s0010, SapurV1A.0004s0480, SapurV1A.1069s0010, SapurV1A.0202s0040, SapurV1A.4713s0010,
SapurV1A.1404s0030, SapurV1A.5157s0010, SapurV1A.0618s0040, SapurV1A.0047s0390, SapurV1A.0020s0430, SapurV1A.0273s0130, SapurV1A.0256s0180, SapurV1A.2742s0030, SapurV1A.0085s0310, SapurV1A.0053s0100, SapurV1A.0768s0150, SapurV1A.0014s1280, SapurV1A.0124s0500, SapurV1A.1023s0060, SapurV1A.0671s0100, SapurV1A.0326s0440, SapurV1A.1506s0090, SapurV1A.0404s0210, SapurV1A.0557s0080, SapurV1A.0006s0920, SapurV1A.0067s0240, SapurV1A.0205s0120, SapurV1A.0117s0490, SapurV1A.0524s0060, SapurV1A.0930s0070,
SapurV1A.0258s0140, SapurV1A.2581s0020, SapurV1A.3869s0010, SapurV1A.0206s0410, SapurV1A.0186s0400, SapurV1A.0588s0190, SapurV1A.0270s0210, SapurV1A.0072s0450, SapurV1A.0506s0050, SapurV1A.0017s1090, SapurV1A.1982s0020, SapurV1A.0033s0550, SapurV1A.0001s1450, SapurV1A.0465s0220, SapurV1A.2664s0030, SapurV1A.0558s0060, SapurV1A.0211s0260, SapurV1A.3295s0020, SapurV1A.1095s0020, SapurV1A.0750s0140, SapurV1A.0867s0130, SapurV1A.0004s1160, SapurV1A.0332s0130, SapurV1A.1655s0020, SapurV1A.1771s0050,
SapurV1A.0330s0220, SapurV1A.0001s1380, SapurV1A.0792s0010, SapurV1A.1401s0010, SapurV1A.1029s0100, SapurV1A.0878s0120, SapurV1A.0155s0360, SapurV1A.0325s0200, SapurV1A.0643s0040, SapurV1A.0018s0270, SapurV1A.0267s0020, SapurV1A.0016s1320, SapurV1A.0140s0240, SapurV1A.1203s0030, SapurV1A.0093s0090, SapurV1A.2815s0020, SapurV1A.1196s0070, SapurV1A.0012s0580, SapurV1A.0048s0730, SapurV1A.1931s0020, SapurV1A.1150s0010, SapurV1A.1142s0050, SapurV1A.0170s0020, SapurV1A.0880s0060, SapurV1A.0128s0410,
SapurV1A.0825s0150, SapurV1A.1066s0060, SapurV1A.0127s0220, SapurV1A.0009s0440, SapurV1A.0254s0210, SapurV1A.0840s0020, SapurV1A.0637s0100, SapurV1A.0174s0030, SapurV1A.0158s0390, SapurV1A.0860s0040, SapurV1A.1225s0090, SapurV1A.0578s0180, SapurV1A.0442s0060, SapurV1A.3602s0010, SapurV1A.2420s0010, SapurV1A.0085s0460, SapurV1A.0604s0180, SapurV1A.0057s0520, SapurV1A.0030s0040, SapurV1A.0469s0060, SapurV1A.2443s0030, SapurV1A.0442s0050, SapurV1A.0448s0080, SapurV1A.0516s0090, SapurV1A.0519s0080,
SapurV1A.0537s0170, SapurV1A.0012s0860, SapurV1A.0070s0180, SapurV1A.0003s0590, SapurV1A.0348s0220, SapurV1A.2560s0010, SapurV1A.1797s0020, SapurV1A.1594s0030, SapurV1A.0113s0030, SapurV1A.0551s0050, SapurV1A.0646s0050, SapurV1A.0651s0060, SapurV1A.0047s0260, SapurV1A.0199s0030, SapurV1A.0083s0520, SapurV1A.0030s0150, SapurV1A.0150s0130, SapurV1A.1125s0040, SapurV1A.1944s0070, SapurV1A.4592s0010, SapurV1A.0533s0230, SapurV1A.2897s0030, SapurV1A.1102s0020, SapurV1A.0594s0180, SapurV1A.1617s0090,
SapurV1A.0798s0130, SapurV1A.0537s0010, SapurV1A.0805s0130, SapurV1A.1383s0130, SapurV1A.0775s0030, SapurV1A.0510s0170, SapurV1A.0073s0490, SapurV1A.0005s0640, SapurV1A.0215s0440, SapurV1A.0391s0200, SapurV1A.3018s0010, SapurV1A.0825s0140, SapurV1A.0025s0040, SapurV1A.0210s0130, SapurV1A.0189s0330, SapurV1A.2968s0020, SapurV1A.1320s0060, SapurV1A.0397s0200, SapurV1A.1064s0120, SapurV1A.0053s0180, SapurV1A.0371s0070, SapurV1A.0534s0010, SapurV1A.0020s0580, SapurV1A.0048s0010, SapurV1A.0383s0060,
SapurV1A.0091s0380, SapurV1A.2740s0010, SapurV1A.0072s0650, SapurV1A.0361s0200, SapurV1A.0373s0130, SapurV1A.0710s0050, SapurV1A.0369s0240, SapurV1A.0045s0730, SapurV1A.1208s0060, SapurV1A.0252s0170, SapurV1A.0234s0040, SapurV1A.0263s0200, SapurV1A.1680s0030, SapurV1A.5639s0010, SapurV1A.0079s0250, SapurV1A.0060s0670, SapurV1A.0890s0080, SapurV1A.1308s0050, SapurV1A.0264s0290, SapurV1A.0173s0010, SapurV1A.0151s0290, SapurV1A.0117s0030, SapurV1A.1523s0050, SapurV1A.0957s0070, SapurV1A.2421s0060,
SapurV1A.0207s0160, SapurV1A.0036s1090, SapurV1A.0038s0540, SapurV1A.0010s0780, SapurV1A.0174s0020, SapurV1A.0744s0120, SapurV1A.0629s0130, SapurV1A.0042s0710, SapurV1A.0324s0250, SapurV1A.0051s0340, SapurV1A.0004s0880, SapurV1A.0891s0020, SapurV1A.2493s0020, SapurV1A.0233s0100, SapurV1A.0584s0020, SapurV1A.0024s0520, SapurV1A.0725s0010, SapurV1A.0659s0130, SapurV1A.2421s0040, SapurV1A.0036s1000, SapurV1A.0245s0170, SapurV1A.0054s0440, SapurV1A.0005s0660, SapurV1A.0096s0370, SapurV1A.0398s0300,
SapurV1A.0177s0170, SapurV1A.0078s0050, SapurV1A.0275s0090, SapurV1A.0060s0700, SapurV1A.0489s0060, SapurV1A.1284s0060, SapurV1A.0429s0220, SapurV1A.6140s0010, SapurV1A.0001s2170, SapurV1A.0423s0120, SapurV1A.0191s0170, SapurV1A.1096s0080, SapurV1A.0250s0360, SapurV1A.0174s0240, SapurV1A.0200s0180, SapurV1A.0756s0050, SapurV1A.0009s0700, SapurV1A.4356s0010, SapurV1A.1099s0010, SapurV1A.3847s0010, SapurV1A.5931s0010, SapurV1A.2815s0010, SapurV1A.2548s0020, SapurV1A.0769s0190, SapurV1A.0822s0070,
SapurV1A.0180s0340, SapurV1A.0253s0250, SapurV1A.0633s0170, SapurV1A.0520s0070, SapurV1A.0507s0020, SapurV1A.0130s0080, SapurV1A.1207s0050, SapurV1A.1734s0030, SapurV1A.0012s0840, SapurV1A.0019s1060, SapurV1A.0214s0120, SapurV1A.2445s0010, SapurV1A.0794s0140, SapurV1A.0106s0130, SapurV1A.0042s0390, SapurV1A.1518s0030, SapurV1A.6877s0010, SapurV1A.0153s0150, SapurV1A.0543s0120, SapurV1A.0117s0500, SapurV1A.0148s0060, SapurV1A.1499s0050, SapurV1A.0251s0060, SapurV1A.2259s0030, SapurV1A.1296s0030,
SapurV1A.0167s0330, SapurV1A.1153s0030, SapurV1A.0995s0060, SapurV1A.0667s0100, SapurV1A.0309s0090, SapurV1A.0762s0110, SapurV1A.0560s0090, SapurV1A.5331s0010, SapurV1A.0521s0150, SapurV1A.0128s0380, SapurV1A.0162s0260, SapurV1A.0352s0110, SapurV1A.1240s0090, SapurV1A.0158s0160, SapurV1A.0750s0070, SapurV1A.0662s0190, SapurV1A.0047s0150, SapurV1A.0961s0070, SapurV1A.2841s0020, SapurV1A.0130s0430, SapurV1A.0226s0360, SapurV1A.0382s0280, SapurV1A.0354s0240, SapurV1A.0666s0120, SapurV1A.0194s0230,
SapurV1A.1377s0010, SapurV1A.0407s0040, SapurV1A.0425s0120, SapurV1A.0468s0140, SapurV1A.0077s0100, SapurV1A.1168s0070, SapurV1A.1043s0020, SapurV1A.0377s0030, SapurV1A.0493s0270, SapurV1A.0147s0410, SapurV1A.0858s0100, SapurV1A.0311s0060, SapurV1A.0379s0310, SapurV1A.0860s0150, SapurV1A.0607s0220, SapurV1A.0256s0250, SapurV1A.0005s0690, SapurV1A.0316s0160, SapurV1A.1477s0030, SapurV1A.0066s0100, SapurV1A.1955s0010, SapurV1A.0477s0140, SapurV1A.0465s0080, SapurV1A.0325s0050, SapurV1A.0878s0130,
SapurV1A.0454s0090, SapurV1A.0210s0040, SapurV1A.0642s0070, SapurV1A.0739s0140, SapurV1A.0062s0030, SapurV1A.0018s0320, SapurV1A.1703s0030, SapurV1A.0208s0070, SapurV1A.0093s0600, SapurV1A.1528s0020, SapurV1A.0099s0060, SapurV1A.0838s0100, SapurV1A.1289s0030, SapurV1A.0028s0460, SapurV1A.0038s0870, SapurV1A.0646s0030, SapurV1A.0134s0060, SapurV1A.1737s0020, SapurV1A.0267s0150, SapurV1A.0517s0090, SapurV1A.1275s0030, SapurV1A.0752s0130, SapurV1A.1888s0030, SapurV1A.1846s0010, SapurV1A.0056s0700,
SapurV1A.0125s0540, SapurV1A.0076s0250, SapurV1A.0492s0180, SapurV1A.1739s0070, SapurV1A.4072s0010, SapurV1A.2968s0010, SapurV1A.0388s0220, SapurV1A.1534s0030, SapurV1A.1296s0080, SapurV1A.0010s0040, SapurV1A.0010s0210, SapurV1A.0041s0400, SapurV1A.0317s0040, SapurV1A.0602s0030, SapurV1A.0552s0050, SapurV1A.0587s0160, SapurV1A.0957s0140, SapurV1A.5199s0010, SapurV1A.0003s0680, SapurV1A.0665s0010, SapurV1A.0390s0060, SapurV1A.0777s0030, SapurV1A.3852s0010, SapurV1A.0883s0050, SapurV1A.0987s0040,
SapurV1A.0949s0070, SapurV1A.0398s0280, SapurV1A.0060s0740, SapurV1A.1449s0030, SapurV1A.0508s0130, SapurV1A.2303s0010, SapurV1A.2754s0040, SapurV1A.0837s0040, SapurV1A.0531s0010, SapurV1A.2486s0010, SapurV1A.0754s0130, SapurV1A.0180s0370, SapurV1A.2116s0010, SapurV1A.0058s0640, SapurV1A.1160s0060, SapurV1A.0649s0060, SapurV1A.0893s0070, SapurV1A.0367s0050, SapurV1A.0222s0090, SapurV1A.0550s0180, SapurV1A.0495s0050, SapurV1A.0598s0010, SapurV1A.2948s0010, SapurV1A.7810s0010, SapurV1A.0368s0130,
SapurV1A.1080s0040, SapurV1A.1408s0080, SapurV1A.0215s0420, SapurV1A.0001s1870, SapurV1A.0435s0020, SapurV1A.0695s0040, SapurV1A.1591s0020, SapurV1A.0451s0280, SapurV1A.3176s0010, SapurV1A.1009s0090, SapurV1A.0647s0040, SapurV1A.0415s0220, SapurV1A.0655s0080, SapurV1A.0828s0040, SapurV1A.3891s0010, SapurV1A.0101s0010, SapurV1A.2236s0020, SapurV1A.0068s0360, SapurV1A.2426s0010, SapurV1A.1888s0010, SapurV1A.0477s0070, SapurV1A.0088s0020, SapurV1A.0024s0890, SapurV1A.0024s0010, SapurV1A.0470s0240,
SapurV1A.1182s0050, SapurV1A.0338s0040, SapurV1A.0089s0360, SapurV1A.0829s0080, SapurV1A.1152s0030, SapurV1A.0361s0190, SapurV1A.0720s0160, SapurV1A.0001s2180, SapurV1A.0259s0010, SapurV1A.0007s0730, SapurV1A.1543s0040, SapurV1A.4828s0010, SapurV1A.1157s0010, SapurV1A.2125s0010, SapurV1A.0031s0140, SapurV1A.0186s0230, SapurV1A.3063s0010, SapurV1A.0880s0070, SapurV1A.0145s0310, SapurV1A.2016s0020, SapurV1A.0032s0330, SapurV1A.0165s0120, SapurV1A.3019s0010, SapurV1A.0394s0280, SapurV1A.0003s0510,
SapurV1A.0055s0350, SapurV1A.2403s0020, SapurV1A.0080s0410, SapurV1A.2013s0020, SapurV1A.0218s0150, SapurV1A.1023s0010, SapurV1A.0134s0430, SapurV1A.0295s0280, SapurV1A.0009s0950, SapurV1A.0267s0030, SapurV1A.0038s0550, SapurV1A.0527s0040, SapurV1A.0933s0130, SapurV1A.0099s0430, SapurV1A.0009s0980, SapurV1A.1853s0010, SapurV1A.1636s0030, SapurV1A.0451s0210, SapurV1A.0869s0090, SapurV1A.1165s0030, SapurV1A.0073s0220, SapurV1A.0474s0050, SapurV1A.1442s0020, SapurV1A.0050s0110, SapurV1A.0387s0170,
SapurV1A.5238s0020, SapurV1A.0010s1220, SapurV1A.0367s0140, SapurV1A.1105s0130, SapurV1A.0156s0150, SapurV1A.0182s0090, SapurV1A.1429s0060, SapurV1A.0161s0020, SapurV1A.6297s0010, SapurV1A.0108s0360, SapurV1A.0201s0190, SapurV1A.0061s0020, SapurV1A.5073s0010, SapurV1A.1124s0160, SapurV1A.0011s0420, SapurV1A.0989s0010, SapurV1A.0942s0110, SapurV1A.0011s0130, SapurV1A.0126s0320, SapurV1A.0925s0080, SapurV1A.0130s0400, SapurV1A.0406s0070, SapurV1A.0077s0410, SapurV1A.1844s0010, SapurV1A.2838s0020,
SapurV1A.1385s0040, SapurV1A.0275s0160, SapurV1A.2741s0010, SapurV1A.0649s0070, SapurV1A.0053s0320, SapurV1A.0001s1180, SapurV1A.3578s0010, SapurV1A.0050s0670, SapurV1A.1221s0110, SapurV1A.0384s0020, SapurV1A.0018s0440, SapurV1A.0166s0380, SapurV1A.1080s0030, SapurV1A.1531s0020, SapurV1A.0110s0110, SapurV1A.4137s0020, SapurV1A.2555s0020, SapurV1A.0291s0200, SapurV1A.0657s0150, SapurV1A.0038s0920, SapurV1A.5312s0010, SapurV1A.0064s0080, SapurV1A.0460s0110, SapurV1A.0196s0380, SapurV1A.0096s0440,
SapurV1A.0730s0150, SapurV1A.0949s0130, SapurV1A.0193s0070, SapurV1A.6497s0010, SapurV1A.0469s0170, SapurV1A.2388s0030, SapurV1A.0093s0520, SapurV1A.0189s0310, SapurV1A.0658s0050, SapurV1A.0171s0100, SapurV1A.3517s0030, SapurV1A.0014s1080, SapurV1A.0657s0060, SapurV1A.1601s0040, SapurV1A.0071s0630, SapurV1A.0162s0010, SapurV1A.3819s0010, SapurV1A.1030s0030, SapurV1A.0087s0220, SapurV1A.0811s0080, SapurV1A.6524s0010, SapurV1A.0312s0060, SapurV1A.0055s0360, SapurV1A.2497s0010, SapurV1A.0052s0770,
SapurV1A.0048s0520, SapurV1A.1292s0030, SapurV1A.0021s0590, SapurV1A.0542s0190, SapurV1A.1041s0010, SapurV1A.0284s0050, SapurV1A.0015s0830, SapurV1A.0462s0010, SapurV1A.0082s0170, SapurV1A.0184s0430, SapurV1A.0327s0100, SapurV1A.0362s0020, SapurV1A.1023s0040, SapurV1A.5844s0010, SapurV1A.1862s0010, SapurV1A.2260s0020, SapurV1A.0354s0050, SapurV1A.0952s0080, SapurV1A.0059s0360, SapurV1A.0657s0070, SapurV1A.0166s0460, SapurV1A.0020s0090, SapurV1A.1379s0030, SapurV1A.0187s0070, SapurV1A.0086s0020,
SapurV1A.0188s0070, SapurV1A.0045s0030, SapurV1A.0151s0380, SapurV1A.0419s0270, SapurV1A.0023s0100, SapurV1A.0229s0220, SapurV1A.0124s0140, SapurV1A.0311s0220, SapurV1A.2687s0010, SapurV1A.0174s0060, SapurV1A.4081s0010, SapurV1A.0649s0020, SapurV1A.1968s0040, SapurV1A.4879s0010, SapurV1A.1550s0020, SapurV1A.0843s0160, SapurV1A.0657s0140, SapurV1A.0082s0470, SapurV1A.0280s0010, SapurV1A.0822s0080, SapurV1A.1137s0040, SapurV1A.0140s0010, SapurV1A.0135s0490, SapurV1A.0494s0120, SapurV1A.0030s0280,
SapurV1A.0643s0170, SapurV1A.0036s0300, SapurV1A.2552s0010, SapurV1A.3693s0010, SapurV1A.1237s0120, SapurV1A.0014s0710, SapurV1A.0019s0570, SapurV1A.0118s0520, SapurV1A.0185s0010, SapurV1A.0032s0700, SapurV1A.0072s0620, SapurV1A.6676s0010, SapurV1A.1243s0060, SapurV1A.0501s0010, SapurV1A.1442s0030, SapurV1A.2630s0020, SapurV1A.0243s0150, SapurV1A.0258s0260, SapurV1A.1044s0110, SapurV1A.0149s0200, SapurV1A.1936s0010, SapurV1A.0281s0070, SapurV1A.0309s0250, SapurV1A.0644s0040, SapurV1A.0003s0100,
SapurV1A.1723s0030, SapurV1A.0166s0120, SapurV1A.3400s0030, SapurV1A.0391s0220, SapurV1A.2240s0010, SapurV1A.0649s0140, SapurV1A.0787s0120, SapurV1A.0078s0300, SapurV1A.0422s0220, SapurV1A.1571s0080, SapurV1A.0005s0220, SapurV1A.0436s0040, SapurV1A.0400s0170, SapurV1A.0482s0140, SapurV1A.0059s0620, SapurV1A.0058s0270, SapurV1A.1505s0050, SapurV1A.0407s0120, SapurV1A.0342s0020, SapurV1A.0456s0150, SapurV1A.0088s0250, SapurV1A.1379s0040, SapurV1A.2376s0020, SapurV1A.1820s0050, SapurV1A.1458s0090,
SapurV1A.0070s0120, SapurV1A.0368s0390, SapurV1A.2070s0020, SapurV1A.0023s0200, SapurV1A.4021s0020, SapurV1A.0379s0070, SapurV1A.0161s0040, SapurV1A.0365s0040, SapurV1A.1549s0040, SapurV1A.0003s0700, SapurV1A.0206s0160, SapurV1A.0063s0360, SapurV1A.0544s0070, SapurV1A.0449s0160, SapurV1A.1149s0010, SapurV1A.0186s0380, SapurV1A.0127s0110, SapurV1A.1336s0040, SapurV1A.0761s0100, SapurV1A.3005s0010, SapurV1A.0855s0030, SapurV1A.1543s0020, SapurV1A.2774s0010, SapurV1A.0039s0150, SapurV1A.0846s0090,
SapurV1A.0163s0210, SapurV1A.0227s0090, SapurV1A.0044s0690, SapurV1A.1531s0030, SapurV1A.0076s0120, SapurV1A.0095s0040, SapurV1A.2443s0020, SapurV1A.0368s0180, SapurV1A.0197s0200, SapurV1A.4118s0010, SapurV1A.7175s0010, SapurV1A.1138s0080, SapurV1A.1382s0050, SapurV1A.0163s0390, SapurV1A.1926s0020, SapurV1A.2144s0010, SapurV1A.0782s0060, SapurV1A.1171s0100, SapurV1A.0016s1230, SapurV1A.0298s0140, SapurV1A.0138s0180, SapurV1A.0554s0030, SapurV1A.0795s0100, SapurV1A.0019s0040, SapurV1A.0504s0160,
SapurV1A.0123s0090, SapurV1A.0491s0160, SapurV1A.0133s0430, SapurV1A.0152s0310, SapurV1A.0179s0240, SapurV1A.0077s0490, SapurV1A.0222s0310, SapurV1A.1244s0060, SapurV1A.0219s0480, SapurV1A.0643s0030, SapurV1A.0134s0180, SapurV1A.0507s0090, SapurV1A.0027s0640, SapurV1A.0978s0040, SapurV1A.0035s0780, SapurV1A.1440s0050, SapurV1A.0036s1130, SapurV1A.0579s0200, SapurV1A.1334s0040, SapurV1A.0490s0190, SapurV1A.0014s0210, SapurV1A.0153s0520, SapurV1A.6089s0010, SapurV1A.1196s0010, SapurV1A.5326s0010,
SapurV1A.2085s0040, SapurV1A.0234s0020, SapurV1A.0276s0120, SapurV1A.0098s0500, SapurV1A.2080s0020, SapurV1A.0650s0080, SapurV1A.0484s0140, SapurV1A.1959s0020, SapurV1A.2008s0030, SapurV1A.0329s0140, SapurV1A.1461s0060, SapurV1A.2011s0020, SapurV1A.0173s0240, SapurV1A.0010s0800, SapurV1A.0001s0580, SapurV1A.0081s0720, SapurV1A.0218s0310, SapurV1A.0490s0230, SapurV1A.0010s0790, SapurV1A.5726s0020, SapurV1A.0031s0340, SapurV1A.0038s0140, SapurV1A.0289s0380, SapurV1A.0114s0160, SapurV1A.0094s0290,
SapurV1A.0040s0570, SapurV1A.0008s0960, SapurV1A.0225s0220, SapurV1A.1383s0070, SapurV1A.0453s0010, SapurV1A.0711s0070, SapurV1A.0408s0090, SapurV1A.0456s0210, SapurV1A.2662s0030, SapurV1A.0235s0060, SapurV1A.0420s0190, SapurV1A.3626s0020, SapurV1A.1881s0030, SapurV1A.0019s1050, SapurV1A.0798s0110, SapurV1A.1433s0020, SapurV1A.0066s0140, SapurV1A.0537s0070, SapurV1A.0293s0030, SapurV1A.0508s0180, SapurV1A.0457s0100, SapurV1A.5367s0010, SapurV1A.0640s0010, SapurV1A.0004s1300, SapurV1A.2589s0010,
SapurV1A.6276s0010, SapurV1A.0896s0010, SapurV1A.0013s0250, SapurV1A.1725s0030, SapurV1A.0593s0070, SapurV1A.0059s0460, SapurV1A.0620s0130, SapurV1A.0295s0100, SapurV1A.1118s0140, SapurV1A.0283s0250, SapurV1A.0074s0130, SapurV1A.0791s0130, SapurV1A.0452s0080, SapurV1A.0923s0110, SapurV1A.1089s0050, SapurV1A.0106s0490, SapurV1A.0896s0090, SapurV1A.1694s0020, SapurV1A.0550s0280, SapurV1A.0660s0040, SapurV1A.0206s0150, SapurV1A.2847s0010, SapurV1A.0237s0400, SapurV1A.0188s0130, SapurV1A.1284s0050,
SapurV1A.0196s0110, SapurV1A.0461s0020, SapurV1A.0023s0820, SapurV1A.0975s0030, SapurV1A.0061s0070, SapurV1A.0885s0030, SapurV1A.0346s0050, SapurV1A.1342s0110, SapurV1A.0728s0140, SapurV1A.7809s0010, SapurV1A.0221s0160, SapurV1A.1617s0060, SapurV1A.0235s0050, SapurV1A.2186s0030, SapurV1A.0224s0010, SapurV1A.0152s0500, SapurV1A.2357s0020, SapurV1A.0145s0060, SapurV1A.0534s0290, SapurV1A.0508s0080, SapurV1A.4200s0010, SapurV1A.0528s0040, SapurV1A.0037s0490, SapurV1A.2957s0010, SapurV1A.0227s0010,
SapurV1A.0143s0270, SapurV1A.1781s0030, SapurV1A.1603s0030, SapurV1A.0053s0610, SapurV1A.0006s0410, SapurV1A.0855s0100, SapurV1A.1059s0050, SapurV1A.0102s0070, SapurV1A.2389s0040, SapurV1A.0273s0030, SapurV1A.0130s0420, SapurV1A.0224s0110, SapurV1A.0093s0580, SapurV1A.0083s0050, SapurV1A.0557s0160, SapurV1A.0728s0230, SapurV1A.0456s0220, SapurV1A.0969s0040, SapurV1A.1566s0020, SapurV1A.2630s0010, SapurV1A.0886s0060, SapurV1A.0055s0180, SapurV1A.0057s0580, SapurV1A.1668s0050, SapurV1A.0165s0040,
SapurV1A.2722s0030, SapurV1A.0411s0070, SapurV1A.0345s0120, SapurV1A.0587s0010, SapurV1A.2707s0010, SapurV1A.3432s0020, SapurV1A.0140s0270, SapurV1A.0199s0300, SapurV1A.2773s0020, SapurV1A.0469s0090, SapurV1A.0317s0090, SapurV1A.0142s0310, SapurV1A.0014s0740, SapurV1A.0321s0080, SapurV1A.0026s0190, SapurV1A.0501s0100, SapurV1A.0057s0430, SapurV1A.0214s0140, SapurV1A.0453s0150, SapurV1A.0356s0200, SapurV1A.0613s0140, SapurV1A.0087s0080, SapurV1A.2066s0010, SapurV1A.0222s0400, SapurV1A.0111s0300,
SapurV1A.0412s0140, SapurV1A.0072s0290, SapurV1A.0058s0220, SapurV1A.0925s0130, SapurV1A.0979s0010, SapurV1A.0519s0130, SapurV1A.1195s0090, SapurV1A.1105s0100, SapurV1A.5138s0010, SapurV1A.0219s0050, SapurV1A.1102s0030, SapurV1A.2173s0020, SapurV1A.1780s0010, SapurV1A.1331s0020, SapurV1A.2354s0020, SapurV1A.0233s0250, SapurV1A.0017s0020, SapurV1A.8762s0010, SapurV1A.6247s0010, SapurV1A.0803s0060, SapurV1A.6011s0010, SapurV1A.0019s0860, SapurV1A.0871s0110, SapurV1A.0476s0100, SapurV1A.0071s0410,
SapurV1A.0298s0110, SapurV1A.0406s0060, SapurV1A.0362s0100, SapurV1A.0952s0030, SapurV1A.5300s0010, SapurV1A.0652s0040, SapurV1A.0021s0320, SapurV1A.1499s0030, SapurV1A.0042s0210, SapurV1A.0544s0250, SapurV1A.0165s0130, SapurV1A.0115s0060
